MapMan bin: Cellular respiration > oxidative phosphorylation > NADH dehydrogenase complex > non-core modules > beta subcomplex
Species: Aquilegia oxysepala
Database: MapMan bin assignment (PLAZA 5.0)
Identifier: 2.4.1.4.2
Parent bin: Cellular respiration > oxidative phosphorylation > NADH dehydrogenase complex > non-core modules
Child terms with annotated genes: Cellular respiration > oxidative phosphorylation > NADH dehydrogenase complex > non-core modules > beta subcomplex > component NDUFB1 (1); Cellular respiration > oxidative phosphorylation > NADH dehydrogenase complex > non-core modules > beta subcomplex > component NDUFB2 (1); Cellular respiration > oxidative phosphorylation > NADH dehydrogenase complex > non-core modules > beta subcomplex > component NDUFB3 (1); Cellular respiration > oxidative phosphorylation > NADH dehydrogenase complex > non-core modules > beta subcomplex > component NDUFB4 (1); Cellular respiration > oxidative phosphorylation > NADH dehydrogenase complex > non-core modules > beta subcomplex > component NDUFB8 (1); Cellular respiration > oxidative phosphorylation > NADH dehydrogenase complex > non-core modules > beta subcomplex > component NDUFB9 (1); Cellular respiration > oxidative phosphorylation > NADH dehydrogenase complex > non-core modules > beta subcomplex > component NDUFB10 (1); Cellular respiration > oxidative phosphorylation > NADH dehydrogenase complex > non-core modules > beta subcomplex > component NDUFB11 (1)

Cellular respiration > oxidative phosphorylation > NADH dehydrogenase complex > non-core modules > beta subcomplex > component NDUFB1 (1):
Aqoxy4G02214

Cellular respiration > oxidative phosphorylation > NADH dehydrogenase complex > non-core modules > beta subcomplex > component NDUFB2 (1):
Aqoxy6G01804

Cellular respiration > oxidative phosphorylation > NADH dehydrogenase complex > non-core modules > beta subcomplex > component NDUFB3 (1):
Aqoxy5G01841

Cellular respiration > oxidative phosphorylation > NADH dehydrogenase complex > non-core modules > beta subcomplex > component NDUFB4 (1):
Aqoxy7G02690

Cellular respiration > oxidative phosphorylation > NADH dehydrogenase complex > non-core modules > beta subcomplex > component NDUFB8 (1):
Aqoxy7G00738

Cellular respiration > oxidative phosphorylation > NADH dehydrogenase complex > non-core modules > beta subcomplex > component NDUFB9 (1):
Aqoxy5G01478

Cellular respiration > oxidative phosphorylation > NADH dehydrogenase complex > non-core modules > beta subcomplex > component NDUFB10 (1):
Aqoxy3G00301

Cellular respiration > oxidative phosphorylation > NADH dehydrogenase complex > non-core modules > beta subcomplex > component NDUFB11 (1):
Aqoxy2G00117
